Pyruvate metabolism in Haemonchus contortus
Subsystem of Haecon_GEMv0.1 (haecon-GEM), a genome-scale metabolic model of Haemonchus contortus. It holds 28 reactions and 23 genes.

reaction | equation | compartment | EC | gene rule | PMID
MAR01568: Acetaldehyde:NAD+ oxidoreductase | acetaldehyde + H2O + NAD+ → acetate + 2 H+ + NADH | cytosol | 1.2.1.4, 1.2.1.5 | V3C99_013685 or V3C99_016653 | 11790142, 2060039, 2549038, 4387261, 8155713, 8328987
MAR04087: (S)-malate:NAD+ oxidoreductase (decarboxylating) | malate + NAD+ → CO2 + NADH + pyruvate | mitochondria | 1.1.1.38, 1.1.1.39 | V3C99_010854 | 15989682, 16171388, 4407365, 4778267, 7757881, 8106447
MAR04143: Pyruvate:carbon-dioxide ligase (ADP-forming) | ATP + HCO3- + pyruvate → ADP + H+ + OAA + Pi | mitochondria | 6.4.1.1 | V3C99_015200 | 12437512, 7918683
MAR04280: (S)-Lactate:NAD+ oxidoreductase | H+ + NADH + pyruvate ⇌ L-lactate + NAD+ | mitochondria | 1.1.1.27 | V3C99_013570 | 12042361, 17045662, 7449128, 9927705, 18253497
MAR04089: (S)-Malate:NADP+ oxidoreductase(oxaloacetate-decarboxylating) | malate + NADP+ → CO2 + NADPH + pyruvate | cytosol | 1.1.1.38, 1.1.1.40 | V3C99_010565 | 15989682, 16171388, 1935931, 4407365, 4778267, 7757881, 8106447
MAR08512: (R)-Lactate:NAD+ oxidoreductase | D-lactate + NAD+ ⇌ H+ + NADH + pyruvate | cytosol | 1.1.2.4 | V3C99_014480 | -
MAR04091: (S)-Malate:NADP+ oxidoreductase(oxaloacetate-decarboxylating) | malate + NADP+ → CO2 + NADPH + pyruvate | mitochondria | 1.1.1.38, 1.1.1.40 | V3C99_010854 | 15989682, 16171388, 1935931, 4407365, 4778267, 7757881, 8106447
MAR04101: GTP:oxaloacetate carboxy-lyase (adding GTP | GTP + OAA → CO2 + GDP + PEP | cytosol | 4.1.1.32 | V3C99_005913 | 11851336, 14505680, 728402, 8325643, 8645161
MAR04193: CTP:pyruvate 2-O-phosphotransferase | CDP + H+ + PEP → CTP + pyruvate | cytosol | 2.7.1.40 | V3C99_004969 | 1009117, 7154942
MAR08506 | H2O + lactaldehyde + NAD+ → 2 H+ + L-lactate + NADH | mitochondria | 1.2.1.3 | V3C99_001141 or V3C99_001712 or V3C99_013685 or V3C99_016653 | -
MAR08511: (R)-S-Lactoylglutathione hydrolase | (R)-S-lactoylglutathione + H2O → D-lactate + GSH + H+ | mitochondria | 3.1.2.6 | V3C99_011667 | -
MAR08516: glycerone-phosphate phosphate-lyase (methylglyoxal-forming) | DHAP → methylglyoxal + Pi | cytosol | - | V3C99_008624 | -
MAR03853: (R)-S-Lactoylglutathione methylglyoxal-lyase (isomerizing) | GSH + methylglyoxal → (R)-S-lactoylglutathione | cytosol | 4.4.1.5 | V3C99_001757 or V3C99_013687 | -
MAR03857: (R)-S-Lactoylglutathione hydrolase | (R)-S-lactoylglutathione + H2O → D-lactate + GSH + H+ | cytosol | 3.1.2.6 | V3C99_011667 | -
MAR03859: (R)-Lactate:ferricytochrome-c 2-oxidoreductase | D-lactate [cytosol] + 2 ferricytochrome C [mitochondria] → 2 ferrocytochrome C [mitochondria] + 2 H+ [cytosol] + pyruvate [cytosol] | several | 1.1.2.4 | V3C99_014480 | -
MAR08502: (R)-Lactaldehyde:NAD+ oxidoreductase (glutathione-formylating) | (R)-S-lactoylglutathione + H+ + NADH ⇌ D-lactaldehyde + GSH + NAD+ | cytosol | 1.1.1.1 | V3C99_015227 or V3C99_016776 | -
MAR08504: (R)-Lactaldehyde:NAD+ 2-oxidoreductase | D-lactaldehyde + H2O + NAD+ → D-lactate + 2 H+ + NADH | cytosol | 1.2.1.3 | V3C99_001141 or V3C99_001712 or V3C99_013685 or V3C99_016653 | -
MAR08509 | D-lactaldehyde + H+ + NADPH → NADP+ + propane-1,2-diol | cytosol | 1.1.1.21, 1.1.1.2 | V3C99_003685 or V3C99_015533 | -
MAR08507 | NAD+ + propane-1,2-diol → D-lactaldehyde + H+ + NADH | cytosol | - | V3C99_015227 or V3C99_016776 | -
MAR08508 | NAD+ + propane-1,2-diol → H+ + lactaldehyde + NADH | cytosol | - | V3C99_015227 or V3C99_016776 | -
MAR03855: Propane-1,2-diol:NADP+ 1-oxidoreductase | H+ + lactaldehyde + NADPH → NADP+ + propane-1,2-diol | cytosol | 1.1.1.21 | V3C99_003685 or V3C99_015533 | -
MAR08503 | H2O + lactaldehyde + NAD+ → 2 H+ + L-lactate + NADH | cytosol | 1.2.1.4, 1.2.1.5 | V3C99_001141 or V3C99_001712 or V3C99_013685 or V3C99_016653 | -
MAR08514: (S)-Lactate:ferricytochrome-c 2-oxidoreductase | 2 ferricytochrome C [mitochondria] + L-lactate [cytosol] → 2 ferrocytochrome C [mitochondria] + 2 H+ [cytosol] + pyruvate [cytosol] | several | 1.1.2.4 | V3C99_014480 | -
MAR03854: Lactaldehyde:NAD+ 1-oxidoreductase | H+ + methylglyoxal + NADH → lactaldehyde + NAD+ | cytosol | 1.1.1.21 | V3C99_003685 or V3C99_015533 | -
MAR08497 | H+ + methylglyoxal + NADPH → hydroxyacetone + NADP+ | cytosol | 1.1.1.21, 1.1.1.2 | V3C99_003685 or V3C99_015533 | -
MAR08500 | H+ + hydroxyacetone + NADPH → NADP+ + propane-1,2-diol | cytosol | 1.1.1.21, 1.1.1.2 | V3C99_003685 or V3C99_015533 | -
MAR08517: glycerone-phosphate phosphate-lyase (methylglyoxal-forming) | D-glyceraldehyde 3-phosphate → methylglyoxal + Pi | cytosol | 4.2.3.3 | - | -
MAR01474: Lactaldehyde Dehydrogenase, Mitochondrial | H2O + NAD+ + D-lactaldehyde → D-lactate + 2 H+ + NADH | mitochondria | 1.2.1.3 | V3C99_010943 or V3C99_011247 or V3C99_012772 or V3C99_013685 or V3C99_017838 | 15987839, 2296157, 6487654